MapMan bin: Cell cycle organisation > mitosis and meiosis > meiotic recombination > meiotic crossover > class II interference-insensitive crossover pathway > MUS81-dependent pathway
Species: Medicago truncatula
Database: MapMan bin assignment (PLAZA 5.0)
Identifier: 13.3.5.5.2.1
Parent bin: Cell cycle organisation > mitosis and meiosis > meiotic recombination > meiotic crossover > class II interference-insensitive crossover pathway
Child terms with annotated genes: Cell cycle organisation > mitosis and meiosis > meiotic recombination > meiotic crossover > class II interference-insensitive crossover pathway > MUS81-dependent pathway > MUS81-EME1 Holliday junction cleavage heterodimer (2)

Cell cycle organisation > mitosis and meiosis > meiotic recombination > meiotic crossover > class II interference-insensitive crossover pathway > MUS81-dependent pathway > MUS81-EME1 Holliday junction cleavage heterodimer (2):
Medtr8g092300, Medtr3g022850
